FAD biosynthesis in Upupa epops

Class: Cofactor biosynthesis. Proteins placed by automatic annotation (unreviewed entries).

Sub-pathway: FAD from FMN
Step 1 of 1: FAD synthase (EC 2.7.7.2). Genes: Flad1 (UPUEPO_R06911, A0A7K6AHV4)
  FMN + ATP + H(+) = FAD + diphosphate [RHEA:17237]
